Exchange/demand reaction in Clostridiales sp 1 7 47FAA
Subsystem of AGORA2 Clostridiales sp 1 7 47FAA, a genome-scale metabolic model of Clostridiales sp 1 7 47FAA, version 2.01. It holds 162 reactions and 118 genes.

1. Demand for ATP, Cytosolic (DM_atp_c_)
   ATP + H2O -> ADP + H+ + phosphate  (cytosol)

2. DNA replication (dreplication)
   -> DNA replication  (cytosol)
   Genes: 457421.5.peg.1429 or 457421.5.peg.1474 or 457421.5.peg.1577 or 457421.5.peg.1614 or 457421.5.peg.1687 or 457421.5.peg.1732 or 457421.5.peg.1982 or 457421.5.peg.2011 or 457421.5.peg.2062 or 457421.5.peg.3161 or (457421.5.peg.3710 and 457421.5.peg.3711) or 457421.5.peg.3858 or (457421.5.peg.3893 and 457421.5.peg.3894 and 457421.5.peg.3897 and 457421.5.peg.3898 and 457421.5.peg.5710) or (457421.5.peg.4026 and 457421.5.peg.642) or 457421.5.peg.4583 or 457421.5.peg.5041 or 457421.5.peg.5355 or 457421.5.peg.5375 or 457421.5.peg.5414 or 457421.5.peg.5774 or (457421.5.peg.612 and 457421.5.peg.613)

3. Protein biosynthesis (pbiosynthesis)
   -> Protein biosynthesis  (cytosol)
   Genes: 457421.5.peg.1199 and 457421.5.peg.1200 and 457421.5.peg.1397 and 457421.5.peg.1575 and 457421.5.peg.1599 and 457421.5.peg.1612 and 457421.5.peg.1682 and 457421.5.peg.1725 and 457421.5.peg.1823 and 457421.5.peg.1922 and 457421.5.peg.1983 and 457421.5.peg.2005 and 457421.5.peg.2071 and 457421.5.peg.2072 and 457421.5.peg.2123 and 457421.5.peg.2991 and 457421.5.peg.2992 and 457421.5.peg.3170 and 457421.5.peg.3322 and 457421.5.peg.3325 and 457421.5.peg.3434 and 457421.5.peg.3435 and 457421.5.peg.3436 and 457421.5.peg.3437 and 457421.5.peg.3603 and 457421.5.peg.3622 and 457421.5.peg.3901 and 457421.5.peg.4233 and 457421.5.peg.4234 and 457421.5.peg.4474 and 457421.5.peg.4582 and 457421.5.peg.4584 and 457421.5.peg.4837 and 457421.5.peg.5020 and 457421.5.peg.5095 and 457421.5.peg.5117 and 457421.5.peg.5118 and 457421.5.peg.5131 and 457421.5.peg.5155 and 457421.5.peg.5197 and 457421.5.peg.5199 and 457421.5.peg.5341 and 457421.5.peg.5393 and 457421.5.peg.5506 and 457421.5.peg.5510 and 457421.5.peg.5511 and 457421.5.peg.5512 and 457421.5.peg.5618 and 457421.5.peg.5619 and 457421.5.peg.5620 and 457421.5.peg.5621 and 457421.5.peg.5622 and 457421.5.peg.5623 and 457421.5.peg.5624 and 457421.5.peg.5625 and 457421.5.peg.5626 and 457421.5.peg.5627 and 457421.5.peg.5628 and 457421.5.peg.5629 and 457421.5.peg.5630 and 457421.5.peg.5631 and 457421.5.peg.5632 and 457421.5.peg.5633 and 457421.5.peg.5634 and 457421.5.peg.5635 and 457421.5.peg.5636 and 457421.5.peg.5637 and 457421.5.peg.5638 and 457421.5.peg.5644 and 457421.5.peg.5645 and 457421.5.peg.5646 and 457421.5.peg.5647 and 457421.5.peg.5649 and 457421.5.peg.5665 and 457421.5.peg.5666 and 457421.5.peg.5838

4. RNA transcription (rtranscription)
   -> RNA transcription  (cytosol)
   Genes: (457421.5.peg.1250 and 457421.5.peg.1251 and 457421.5.peg.2061 and 457421.5.peg.3314 and 457421.5.peg.3902 and 457421.5.peg.4480 and 457421.5.peg.5092 and 457421.5.peg.5376 and 457421.5.peg.5488 and 457421.5.peg.5648 and 457421.5.peg.709) or (457421.5.peg.1250 and 457421.5.peg.1251 and 457421.5.peg.3216 and 457421.5.peg.3314 and 457421.5.peg.3902 and 457421.5.peg.4480 and 457421.5.peg.5092 and 457421.5.peg.5376 and 457421.5.peg.5488 and 457421.5.peg.5648 and 457421.5.peg.709) or (457421.5.peg.1250 and 457421.5.peg.1251 and 457421.5.peg.3237 and 457421.5.peg.3314 and 457421.5.peg.3902 and 457421.5.peg.4480 and 457421.5.peg.5092 and 457421.5.peg.5376 and 457421.5.peg.5488 and 457421.5.peg.5648 and 457421.5.peg.709) or (457421.5.peg.1250 and 457421.5.peg.1251 and 457421.5.peg.3314 and 457421.5.peg.3902 and 457421.5.peg.4480 and 457421.5.peg.4962 and 457421.5.peg.5092 and 457421.5.peg.5376 and 457421.5.peg.5488 and 457421.5.peg.5648 and 457421.5.peg.709)

Boundary reactions, cytosol, leaves the system: 4-Hydroxy-benzyl alcohol; Hydroquinone; Sodium; teichuronic acid (GlcA + GalNac, 45 repeating unit); [ThiS protein].

Boundary reactions, cytosol, both ways: 4,5-dihydroxy-2,3-pentanedione; Produced biomass; Peptidoglycan polymer (n-1 subunits); 5,6-Dimethylbenzimidazole; Thiocarboxy-[ThiS protein].

Boundary reactions, extracellular space, both ways: 12-Dehydrocholate; 2-Dehydro-3-deoxy-D-gluconate; 2-Demethylmenaquinone 8; (3,4-dihydroxyphenyl)acetate; 3-Dehydrochenodeoxycholate; 3-Dehydrocholate; 3-Hydroxyphenylacetate; 4-Amino-5-hydroxymethyl-2-methylpyrimidine; 5-Fluorouracil; 7-Aminoclonazepam; L-cysteate(1-); Acetate; Acetaldehyde; N-acetyl-D-glucosamine; Adenosylcobalamin; D-alanine; L-alanine; L-alanyl-L-aspartate; L-alanyl-L-glutamine; L-alanyl-L-glutamate; L-alanylglycine; L-alanyl-L-histidine; L-alanyl-L-leucine; L-alanyl-L-threonine; Allantoin; 7-Amino Nitrozepam; L-arabinose; Arabinotriose; Arbutin; Arsenobetaine; (R)-3-hydroxybutyrate; Biotin; Butyrate; butanesulfonate; calcium(2+); Cob(I)alamin; Cob(II)alamin; Cadmium; cellobiose; L-cysteinylglycine; Chloramphenicol; Cholate; Citrate; Chloride; Carbon dioxide; Co2+; chromate; cytosine; Cu2+; Clonazepam; Gemcitabine; 2,2-Difluorodeoxyuridine; Dimethyl sulfide; Dimethyl sulfoxide; 2-deoxy-D-ribose; Ethanolamine; ethanesulfonate; Ethanol; 5-Fluorocytosine; Fe2+; Fe3+; Folate; Formate; D-Fructose; Fumarate; D-Galactose; galactitol; D-glucose; L-glutamine; L-glutamate; Glycine; Glycyl-L-asparagine; Glycyl-L-aspartate; glycine betaine; Glycerol; Glycerol 3-phosphate; Gly-Cys; Glycyl-L-glutamine; Glycyl-L-glutamate; Glycylleucine; Glycyl-L-methionine; Glycylphenylalanine; Glycylproline; Glycyl-L-tyrosine; proton; Water; hexanesulfonate; Hg2+; Hypoxanthine; Isochenodeoxycholate; L-isoleucine; Indole; Isethionic acid; Isocholate; potassium; Lactulose; Lactose; L-leucine; L-lysine; Maltose; Maltohexaose; maltotriose; D-Mannose; mannotriose (beta-1,4); Melibiose; D-Methionine; L-methionine; L-methionyl-L-alanine; L-Methionine Sulfoxide; magnesium; Mn2+; 3-(n-Morpholino)Propanesulfonic Acid; Menaquinone 8; methanesulfonate; Sodium; Nitrosochloramphenicol; Ammonium; NMN; Nitrazepam, Benzalin, Neozepam; O2; Lead; p-Cresol; L-phenylalanine; hydrogenphosphate; (R)-Pantothenate; Diphosphate; L-proline; Putrescine; Pyridoxal; Pyridoxine; D-ribose; Riboflavin; Salicin; sulfate; Spermidine; Succinate; Sucrose; sulfoacetate; Taurine; Thiamin; trimethylamine; Trimethylamine N-oxide; Trehalose; uracil; L-valine; Xanthine; aldehydo-D-xylose; Zinc.